Amino sugar and nucleotide sugar metabolism - Gadus morhua (Atlantic cod)
KEGG pathway gmh00520
Organism: Gadus morhua (Atlantic cod) (Eukaryotes > Animals > Fishes > other Teleostei)
The steps and any description are KEGG's general ones. This genome's genes are matched to them by orthology.
Class: Metabolism > Glycan biosynthesis and metabolism

[UDP-GlcNAc biosynthesis, eukaryotes, Fru-6P => UDP-GlcNAc (module M00892, complete in this genome)]
1) D-Fructose 6-phosphate => D-Glucosamine 6-phosphate. L-Glutamine + D-Fructose 6-phosphate <=> L-Glutamate + D-Glucosamine 6-phosphate (R00768, EC 2.6.1.16). Catalysed by glutamine---fructose-6-phosphate transaminase (isomerizing): gfpt1 (115545397).
2) D-Glucosamine 6-phosphate => N-Acetyl-D-glucosamine 6-phosphate. Acetyl-CoA + D-Glucosamine 6-phosphate <=> CoA + N-Acetyl-D-glucosamine 6-phosphate (R02058, EC 2.3.1.4). Catalysed by glucosamine-phosphate N-acetyltransferase: gnpnat1 (115558785).
3) N-Acetyl-D-glucosamine 6-phosphate <=> N-Acetyl-alpha-D-glucosamine 1-phosphate (R08193, EC 5.4.2.3). Catalysed by phosphoacetylglucosamine mutase: pgm3 (115534640).
4) N-Acetyl-alpha-D-glucosamine 1-phosphate => UDP-N-acetyl-alpha-D-glucosamine. UTP + N-Acetyl-alpha-D-glucosamine 1-phosphate <=> Diphosphate + UDP-N-acetyl-alpha-D-glucosamine (R00416, EC 2.7.7.23). Catalysed by UDP-N-acetylglucosamine/UDP-N-acetylgalactosamine diphosphorylase: uap1l1 (115542050), uap1 (115556127).

[UDP-Glc biosynthesis, Glc => UDP-Glc (module M00549, complete in this genome)]
1) alpha-D-Glucose => alpha-D-Glucose 6-phosphate. ATP + alpha-D-Glucose <=> ADP + alpha-D-Glucose 6-phosphate (R01786, EC 2.7.1.1, 2.7.1.2). Catalysed by hexokinase: 115540429, hk2 (115544957), 115546972, 115558187; glucokinase: gck (115553298).
2) alpha-D-Glucose 6-phosphate <=> D-Glucose 1-phosphate. D-Glucose 1-phosphate <=> alpha-D-Glucose 6-phosphate (R00959, EC 5.4.2.2). Catalysed by phosphoglucomutase: 115549387, pgm1 (115555134); phosphoglucomutase / phosphopentomutase: pgm2 (115540303).
3) D-Glucose 1-phosphate <=> UDP-glucose. UTP + D-Glucose 1-phosphate <=> Diphosphate + UDP-glucose (R00289, EC 2.7.7.9). Catalysed by UTP--glucose-1-phosphate uridylyltransferase: ugp2 (115540948), ugp2b (115559873).

[GDP-Man biosynthesis, Man => GDP-Man (module M01015, complete in this genome)]
1) D-Mannose => D-Mannose 6-phosphate. ATP + D-Mannose <=> ADP + D-Mannose 6-phosphate (R01326, EC 2.7.1.1). Catalysed by hexokinase: 115540429, hk2, 115546972, 115558187.
2) D-Mannose 6-phosphate <=> D-Mannose 1-phosphate (R01818, EC 5.4.2.8). Catalysed by phosphomannomutase: pmm2 (115540705).
3) D-Mannose 1-phosphate <=> GDP-mannose. GTP + D-Mannose 1-phosphate <=> Diphosphate + GDP-mannose (R00885, EC 2.7.7.13). Catalysed by mannose-1-phosphate guanylyltransferase: gmppaa (115533355), gmppb (115557782).

[UDP-Gal biosynthesis, Gal => UDP-Gal (module M00554, complete in this genome)]
1) alpha-D-Galactose => alpha-D-Galactose 1-phosphate. ATP + alpha-D-Galactose <=> ADP + alpha-D-Galactose 1-phosphate (R01092, EC 2.7.1.6). Catalysed by galactokinase: galk1 (115531390).
2) alpha-D-Galactose 1-phosphate <=> UDP-alpha-D-galactose. UDP-glucose + alpha-D-Galactose 1-phosphate <=> D-Glucose 1-phosphate + UDP-alpha-D-galactose (R00955, EC 2.7.7.12). Catalysed by UDPglucose--hexose-1-phosphate uridylyltransferase: galt (115532210).

[UDP-Xyl/L-Ara biosynthesis, UDP-Glc => UDP-Xyl => UDP-L-Ala (module M00997, partly present)]
1) UDP-glucose => UDP-glucuronate. UDP-glucose + H2O + 2 NAD+ <=> UDP-glucuronate + 2 NADH + 2 H+ (R00286, EC 1.1.1.22). Catalysed by UDPglucose 6-dehydrogenase: ugdh (115540832).
2) UDP-glucuronate => UDP-D-xylose. UDP-glucuronate <=> UDP-D-xylose + CO2 (R01384, EC 4.1.1.35). Catalysed by UDP-glucuronate decarboxylase: 115533281.
3) UDP-D-xylose <=> UDP-L-arabinose. Reaction R01473. No gene is listed for this step.

[Further reactions]
  N-Acetyl-alpha-D-galactosamine 1-phosphate <=> UDP-N-acetyl-D-galactosamine. UTP + N-Acetyl-alpha-D-galactosamine 1-phosphate <=> Diphosphate + UDP-N-acetyl-D-galactosamine (R10183, EC 2.7.7.83). Catalysed by UDP-N-acetylglucosamine/UDP-N-acetylgalactosamine diphosphorylase: uap1l1, uap1.
  D-Fructose 6-phosphate <=> D-Mannose 6-phosphate. D-Mannose 6-phosphate <=> D-Fructose 6-phosphate (R00772, EC 5.3.1.8). Catalysed by mannose-6-phosphate isomerase: mpi (115551037).
  UDP-glucose <=> UDP-alpha-D-galactose (R00291, EC 5.1.3.2). Catalysed by UDP-glucose 4-epimerase: gale (115543742).
  L-Fucose 1-phosphate <=> GDP-L-fucose. GTP + L-Fucose 1-phosphate <=> Diphosphate + GDP-L-fucose (R01951, EC 2.7.7.30). Catalysed by fucose-1-phosphate guanylyltransferase: fpgt (115555292).
  D-Glucuronate => D-Glucuronate 1-phosphate. ATP + D-Glucuronate <=> ADP + D-Glucuronate 1-phosphate (R01476, EC 2.7.1.43). Catalysed by glucuronokinase: gkup (115560960).
  Chitin => N-Acetyl-D-glucosamine. Chitin + H2O <=> N-Acetyl-D-glucosamine + Chitin (R01206, EC 3.2.1.14). Catalysed by chitinase: 115557160.
  N-Acetyl-D-glucosamine <=> N-Acetyl-D-mannosamine (R01207, EC 5.1.3.8). Catalysed by N-acylglucosamine 2-epimerase: renbp (115552854).
  N-Acetyl-D-mannosamine => N-Acetyl-D-mannosamine 6-phosphate. ATP + N-Acetyl-D-mannosamine <=> ADP + N-Acetyl-D-mannosamine 6-phosphate (R02705, EC 2.7.1.60). Catalysed by bifunctional UDP-N-acetylglucosamine 2-epimerase / N-acetylmannosamine kinase: gne (115540831).
  N-Acetyl-D-glucosamine 6-phosphate => D-Glucosamine 6-phosphate. N-Acetyl-D-glucosamine 6-phosphate + H2O <=> D-Glucosamine 6-phosphate + Acetate (R02059, EC 3.5.1.25). Catalysed by N-acetylglucosamine-6-phosphate deacetylase: amdhd2 (115531599).
  D-Glucosamine => D-Glucosamine 6-phosphate. ATP + D-Glucosamine <=> ADP + D-Glucosamine 6-phosphate (R01961, EC 2.7.1.1). Catalysed by hexokinase: 115540429, hk2, 115546972, 115558187.
  Chitin => Chitobiose. Chitin + H2O <=> Chitobiose + Chitin (R02334, EC 3.2.1.14). Catalysed by chitinase: 115557160.
  Chitobiose => N-Acetyl-D-glucosamine. Chitobiose + H2O <=> 2 N-Acetyl-D-glucosamine (R00022, EC 3.2.1.52). Catalysed by hexosaminidase: hexb (115541523), 115541524, 115541527, hexa (115550804).
  alpha-D-Glucose 6-phosphate <=> beta-D-Fructose 6-phosphate (R02740, EC 5.3.1.9). Catalysed by glucose-6-phosphate isomerase: gpia (115550673), gpib (115559151).
  alpha-D-Glucose 6-phosphate <=> D-Fructose 6-phosphate (R13199, EC 5.3.1.9). Catalysed by glucose-6-phosphate isomerase: gpia, gpib.
  D-Fructose => D-Fructose 6-phosphate. ATP + D-Fructose <=> ADP + D-Fructose 6-phosphate (R00760, EC 2.7.1.1). Catalysed by hexokinase: 115540429, hk2, 115546972, 115558187.
  N-Acetyl-D-galactosamine => N-Acetyl-alpha-D-galactosamine 1-phosphate. N-Acetyl-D-galactosamine + ATP <=> N-Acetyl-alpha-D-galactosamine 1-phosphate + ADP (R08967, EC 2.7.1.157). Catalysed by N-acetylgalactosamine kinase: galk2 (115550460).

[Modules complete in this genome]
  UDP-Glc biosynthesis, Glc => UDP-Glc (M00549)
  UDP-Gal biosynthesis, Gal => UDP-Gal (M00554)
  UDP-GlcNAc biosynthesis, eukaryotes, Fru-6P => UDP-GlcNAc (M00892)
  GDP-Man biosynthesis, Man => GDP-Man (M01015)
  GDP-Man biosynthesis, Fru-6P => GDP-Man (M01000)
